PHAs Metabolism in Stenotrophomonas nitritireducens 2001
Subsystem of EMBL GEMs Stenotrophomonas nitritireducens 2001, a genome-scale metabolic model of Stenotrophomonas nitritireducens 2001. It holds 10 reactions and 1 gene.
The model file names no subsystems; reactions are grouped by the subsystem or pathway that their identifiers have in BiGG, VMH, KEGG or MetaCyc, so a group may be only a fragment of its pathway.

1. 3 Hydroxyacyl ACPCoA Transacylase
   (R)-3-Hydroxydecanoyl-[acyl-carrier protein] + Coenzyme A <-> Acyl carrier protein + (R)-Hydroxydecanoyl-CoA  (cytosol)

2. 3 Hydroxyacyl ACPCoA Transacylase
   (R)-3-Hydroxydodecanoyl-[acyl-carrier protein] + Coenzyme A <-> Acyl carrier protein + (R)-3-Hydroxydodecanoyl-CoA  (cytosol)

3. 3 Hydroxyacyl ACPCoA Transacylase
   (R)-3-Hydroxytetradecanoyl-[acyl-carrier protein] + Coenzyme A <-> Acyl carrier protein + (R)-3-hydroxytetradecanoyl-coa  (cytosol)

4. 3 Hydroxyacyl ACPCoA Transacylase
   (R)-3-Hydroxyhexanoyl-[acyl-carrier protein] + Coenzyme A <-> Acyl carrier protein + (R)-Hydroxyhexanoyl-CoA  (cytosol)

5. 3 Hydroxyacyl ACPCoA Transacylase
   (R)-3-Hydroxyoctanoyl-[acyl-carrier protein] + Coenzyme A <-> Acyl carrier protein + (R)-Hydroxyoctanoyl-CoA  (cytosol)

6. 3R  3 Hydroxyacyl CoANADP oxidoreductase, EC 1.1.1.36
   3-Oxooctanoyl-CoA + H+ + Nicotinamide adenine dinucleotide phosphate - reduced <-> Nicotinamide adenine dinucleotide phosphate + (R)-Hydroxyoctanoyl-CoA  (cytosol)
   Genes: WP_062168783.1

7. 3R  3 Hydroxyacyl CoANADP oxidoreductase, EC 1.1.1.36
   3-Oxohexanoyl-CoA + H+ + Nicotinamide adenine dinucleotide phosphate - reduced <-> Nicotinamide adenine dinucleotide phosphate + (R)-Hydroxyhexanoyl-CoA  (cytosol)
   Genes: WP_062168783.1

8. 3R  3 Hydroxyacyl CoANADP oxidoreductase, EC 1.1.1.36
   3-Oxotetradecanoyl-CoA + H+ + Nicotinamide adenine dinucleotide phosphate - reduced <-> Nicotinamide adenine dinucleotide phosphate + (R)-3-hydroxytetradecanoyl-coa  (cytosol)
   Genes: WP_062168783.1

9. R  Hydroxyacyl CoANADP oxidoreductase
   3-Oxododecanoyl-CoA + H+ + Nicotinamide adenine dinucleotide phosphate - reduced <-> Nicotinamide adenine dinucleotide phosphate + (R)-3-Hydroxydodecanoyl-CoA  (cytosol)
   Genes: WP_062168783.1

10. 3R  3 Hydroxyacyl CoANADP oxidoreductase, EC 1.1.1.36
   3-Oxodecanoyl-CoA + H+ + Nicotinamide adenine dinucleotide phosphate - reduced <-> Nicotinamide adenine dinucleotide phosphate + (R)-Hydroxydecanoyl-CoA  (cytosol)
   Genes: WP_062168783.1